Pathway: Various types of N-glycan biosynthesis - Tupaia chinensis (Chinese tree shrew)
KEGG pathway tup00513
Organism: Tupaia chinensis (Chinese tree shrew) (Eukaryotes > Animals > Mammals > Scandentia)
Genes are placed on KEGG's reference pathway by orthology. The organism may not use every step.
Class: Metabolism > Glycan biosynthesis and metabolism

## Reactions
(Glc)3 (GlcNAc)2 (Man)9 (PP-Dol)1 + Protein asparagine => Dolichyl diphosphate + (Glc)3 (GlcNAc)2 (Man)9 (Asn)1. Protein asparagine + G00008 <=> Dolichyl diphosphate + G00009 (R05976, EC 2.4.99.18). Catalysed by dolichyl-diphosphooligosaccharide---protein glycosyltransferase subunit 4: OST4 (102485691); dolichyl-diphosphooligosaccharide---protein glycosyltransferase: STT3B (102489695), STT3A (102500219); dolichyl-diphosphooligosaccharide---protein glycosyltransferase subunit 1 (ribophorin I): RPN1 (102492445); dolichyl-diphosphooligosaccharide---protein glycosyltransferase subunit 2 (ribophorin II): RPN2 (102488751); dolichyl-diphosphooligosaccharide---protein glycosyltransferase subunit DAD1/OST2: DAD1 (102501476); dolichyl-diphosphooligosaccharide---protein glycosyltransferase subunit DDOST/WBP1: DDOST (102497901); dolichyl-diphosphooligosaccharide---protein glycosyltransferase subunit MAGT1/TUSC3: 102483625, TUSC3 (102492428), MAGT1 (102497236); oligosaccharyltransferase complex subunit OSTC: OSTC (102476988); transmembrane protein 258: TMEM258 (102499782); dolichyl-diphosphooligosaccharide--protein glycosyltransferase subunit KCP2: KRTCAP2 (102475103).
(GlcNAc)2 (Man)9 (Asn)1 => (GlcNAc)2 (Man)8 (Asn)1. H2O + G00011 <=> D-Mannose + G10694 (R06722, EC 3.2.1.209). Catalysed by endoplasmic reticulum Man9GlcNAc2 1,2-alpha-mannosidase: MAN1B1 (102470543).
(GlcNAc)2 (Man)8 (Asn)1 => (GlcNAc)2 (Man)5 (Asn)1. G10694 + 3 H2O <=> G00012 + 3 D-Mannose (R12479, EC 3.2.1.113). Catalysed by mannosyl-oligosaccharide alpha-1,2-mannosidase: MAN1A1 (102475708), MAN1A2 (102490275), MAN1C1 (102498287).
(GlcNAc)2 (Man)5 (Asn)1 => (GlcNAc)3 (Man)5 (Asn)1. UDP-N-acetyl-D-glucosamine + G00012 <=> UDP + G00013 (R05983, EC 2.4.1.101). Catalysed by alpha-1,3-mannosyl-glycoprotein beta-1,2-N-acetylglucosaminyltransferase: MGAT1 (102480807).
(GlcNAc)3 (Man)5 (Asn)1 => (GlcNAc)3 (Man)3 (Asn)1. G00013 + 2 H2O <=> G00014 + 2 alpha-D-Mannose (R05984, EC 3.2.1.114). Catalysed by alpha-mannosidase II: MAN2A2 (102469872), MAN2A1 (102485972).
(GlcNAc)3 (Man)3 (Asn)1 => (GlcNAc)4 (Man)3 (Asn)1. UDP-N-acetyl-D-glucosamine + G00014 <=> UDP + G00015 (R05985, EC 2.4.1.143). Catalysed by alpha-1,6-mannosyl-glycoprotein beta-1,2-N-acetylglucosaminyltransferase: MGAT2 (102472350).
(GlcNAc)4 (Man)3 (Asn)1 => Core fucose. GDP-L-fucose + G00015 <=> GDP + Core fucose (R05988, EC 2.4.1.68). Catalysed by glycoprotein 6-alpha-L-fucosyltransferase: FUT8 (102482164).
Core fucose => (Gal)2 (GlcNAc)4 (LFuc)1 (Man)3 (Asn)1. 2 UDP-D-galactose + Core fucose <=> 2 UDP + G00017 (R05989, EC 2.4.1.38). Catalysed by beta-1,4-galactosyltransferase 1: B4GALT1 (102470655); beta-1,4-galactosyltransferase 2: B4GALT2 (102489782); beta-1,4-galactosyltransferase 3: B4GALT3 (102501629).
(GlcNAc)3 (Man)3 (Asn)1 => (GlcNAc)3 (LFuc)1 (Man)3 (Asn)1. GDP-L-fucose + G00014 <=> GDP + G10770 (R09319, EC 2.4.1.68). Catalysed by glycoprotein 6-alpha-L-fucosyltransferase: FUT8.
(Gal)1 (GlcNAc)3 (LFuc)1 (Man)3 (Asn)1 => (Gal)1 (GlcNAc)2 (LFuc)1 (Man)3 (Asn)1. G13057 + H2O <=> N-Acetyl-D-glucosamine + G13058 (R09323, EC 3.2.1.52). Catalysed by hexosaminidase: HEXD (102476982).
UDP-N-acetyl-D-glucosamine + N-Acetyl-D-glucosaminyldiphosphodolichol <=> UDP + N,N'-Chitobiosyldiphosphodolichol (R05970, EC 2.4.1.141). Catalysed by beta-1,4-N-acetylglucosaminyltransferase: ALG13 (102468314), 102475630; beta-1,4-N-acetylglucosaminyltransferase: ALG14 (102492813).
GDP-D-mannose + N,N'-Chitobiosyldiphosphodolichol <=> GDP + G00003 (R05972, EC 2.4.1.142). Catalysed by beta-1,4-mannosyltransferase: ALG1 (102498955).
GDP-D-mannose + G00003 <=> GDP + G00004 (R05973, EC 2.4.1.132). Catalysed by alpha-1,3/alpha-1,6-mannosyltransferase: ALG2 (102477233).
UDP-N-acetyl-D-glucosamine + G00015 <=> UDP + G00020 (R05987, EC 2.4.1.145). Catalysed by alpha-1,3-mannosylglycoprotein beta-1,4-N-acetylglucosaminyltransferase A/B: MGAT4A (102475912), MGAT4D (102480932), MGAT4B (102484580).
G00005 + GDP-D-mannose <=> G10526 + GDP (R06127, EC 2.4.1.131). Catalysed by alpha-1,2-mannosyltransferase: ALG11 (102475258).
G10526 + GDP-D-mannose <=> G00006 + GDP (R06128, EC 2.4.1.131). Catalysed by alpha-1,2-mannosyltransferase: ALG11.
GDP-D-mannose + G00004 <=> GDP + G00005 (R06238, EC 2.4.1.257). Catalysed by alpha-1,3/alpha-1,6-mannosyltransferase: ALG2.
Dolichyl phosphate D-mannose + G00006 <=> Dolichyl phosphate + G10595 (R06258, EC 2.4.1.258). Catalysed by alpha-1,3-mannosyltransferase: ALG3 (102473222).
Dolichyl phosphate D-mannose + G10596 <=> Dolichyl phosphate + G10597 (R06260, EC 2.4.1.260). Catalysed by alpha-1,6-mannosyltransferase: ALG12 (102492059).
Dolichyl phosphate D-mannose + G10597 <=> Dolichyl phosphate + G00007 (R06261, EC 2.4.1.261). Catalysed by alpha-1,2-mannosyltransferase: FDXACB1 (102479989).

## Interactions and regulation (reference wiring, genes placed by orthology)
Key: -> activation, -| inhibition, => induced expression, =| repressed expression, --- binding, -+- dissociation, ..> indirect effect, -/- lost interaction, ... state change.
MAN1B1 is linked to MAN1A1/MAN1A2/MAN1C1 (relation type not given)
MAN1A1/MAN1A2/MAN1C1 is linked to MGAT1 (relation type not given)
MGAT1 is linked to MAN2A2/MAN2A1 (relation type not given)
MAN2A2/MAN2A1 is linked to MGAT2 (relation type not given)

## Other genes on the map
ST3GAL3 (102486753): ST3 beta-galactoside alpha-2,3-sialyltransferase 3 [K00781; EC 2.4.3.6]
B4GALNT3 (102477252): beta-1,4-N-acetyl-galactosaminyltransferase 3 [K09656; EC 2.4.1.244]
B4GALNT4 (102476308): beta-1,4-N-acetyl-galactosaminyltransferase 4 [K09657; EC 2.4.1.244]
CHST8 (102490482): carbohydrate 4-sulfotransferase 8 [K09672; EC 2.8.2.-]
CHST9 (102489524): carbohydrate 4-sulfotransferase 9 [K09673; EC 2.8.2.-]
HEXB (102482518): hexosaminidase subunit beta [K12373; EC 3.2.1.52]
HEXA (102498087): hexosaminidase subunit alpha [K12373; EC 3.2.1.52]
MGAT4C (102467784): MGAT4 family member C [K13748; EC 2.4.1.201, 2.4.1.145]

## Modules complete in this genome
N-glycosylation by oligosaccharyltransferase (M00072)
